Organism: Robbsia andropogonis. Proteins placed by automatic annotation (unreviewed entries).

Sub-pathway: AMP from ADP
Step 1 of 1: adenylate kinase (EC 2.7.4.3). Genes: adk (WM40_13910, A0A0F5K0L7)
  AMP + ATP = 2 ADP [RHEA:12973]

Sub-pathway: AMP from adenine
Step 1 of 1: adenine phosphoribosyltransferase (EC 2.4.2.7). Genes: apt (WM40_01020, A0A0F5K799)
  AMP + diphosphate = 5-phospho-alpha-D-ribose 1-diphosphate + adenine [RHEA:16609]

Pathway: AMP biosynthesis via salvage pathway (purine metabolism) in Robbsia andropogonis.
